glutamate dependent acid resistance

Organism: Escherichia coli Nissle 1917
Source: ECOL316435-WGSCyc 22.0 (computationally predicted pathway/genome database)

Steps:
1. H+ + L-glutamate => CO2 + 4-aminobutanoate (EC 4.1.1.15; GLUTDECARBOX-RXN)
   enzyme: Glutamate decarboxylase, encoded by GNBM-4485, GNBM-3445

Genes (2): GNBM-4485, GNBM-3445

Identifier: PWY0-1305
Pathway class: L-glutamate Degradation; Acid Resistance
Evidence: computational
